# RNA degradation - Fusobacterium periodonticum
KEGG pathway fpei03018
Organism: Fusobacterium periodonticum (Prokaryotes > Bacteria > Fusobacteriota > Fusobacterium)
Genes are placed on KEGG's reference pathway by orthology. The organism may not use every step.
Class: Genetic Information Processing > Folding, sorting and degradation

## Genes
- C4N17_10230: phosphopyruvate hydratase [K01689; EC 4.2.1.11]
- pnp (C4N17_08600): polyribonucleotide nucleotidyltransferase [K00962; EC 2.7.7.8]
- rnr (C4N17_04270): ribonuclease R [K12573; EC 3.1.13.1]
- C4N17_11015: ATP-dependent helicase [K05592; EC 5.6.2.7]
- recQ (C4N17_06310): DNA helicase RecQ [K03654; EC 5.6.2.4]
- C4N17_06965: transcription termination factor Rho [K03628]
- rny (C4N17_11660): ribonuclease Y [K18682; EC 3.1.-.-]
- C4N17_04865: ribonuclease J [K12574; EC 3.1.-.-]
- pfkA (C4N17_02260): 6-phosphofructokinase [K00850; EC 2.7.1.11]
- C4N17_00645: molecular chaperone DnaK [K04043]
- groL (C4N17_04070): chaperonin GroEL [K04077; EC 5.6.1.7]
